Propanoate degradation in Azoarcus olearius

Class: Organic acid metabolism. Proteins placed by automatic annotation (unreviewed entries).

Member: aconitate hydratase (EC 4.2.1.3); 2-methylisocitrate dehydratase (EC 4.2.1.99). Genes: acnB (azo1534, A1K5P6)
  citrate = D-threo-isocitrate [RHEA:10336]
  (2S,3R)-3-hydroxybutane-1,2,3-tricarboxylate = 2-methyl-cis-aconitate + H2O [RHEA:17941]
